Pentose and glucuronate interconversions - Beijerinckiaceae bacterium RH AL1
KEGG pathway bbar00040
Organism: Beijerinckiaceae bacterium RH AL1 (Prokaryotes > Bacteria > Alphaproteobacteria > unclassified Beijerinckiaceae)
Genes are placed on KEGG's reference pathway by orthology. The organism may not use every step.
Class: Metabolism > Carbohydrate metabolism

Reactions:
* UDP-glucose <=> UDP-glucuronate. UDP-glucose + H2O + 2 NAD+ <=> UDP-glucuronate + 2 NADH + 2 H+ (R00286, EC 1.1.1.22). Catalysed by UDPglucose 6-dehydrogenase: rkpK (RHAL1_03712).
* D-Glucose 1-phosphate => UDP-glucose. UTP + D-Glucose 1-phosphate <=> Diphosphate + UDP-glucose (R00289, EC 2.7.7.9). Catalysed by UTP--glucose-1-phosphate uridylyltransferase: exoN (RHAL1_03599).
* D-Xylonolactone <=> D-Xylonate. D-Xylonolactone + H2O <=> D-Xylonate (R02427, EC 3.1.1.110). Catalysed by xylono-1,5-lactonase: RHAL1_00794.
* D-Xylonate <=> 2-Dehydro-3-deoxy-D-xylonate. D-Xylonate <=> 2-Dehydro-3-deoxy-D-xylonate + H2O (R02429, EC 4.2.1.82). Catalysed by xylonate dehydratase: ilvD_1 (RHAL1_00792).
* D-Ribulose 5-phosphate <=> D-Xylulose 5-phosphate (R01529, EC 5.1.3.1). Catalysed by ribulose-phosphate 3-epimerase: rpe (RHAL1_02645).
* D-Ribulose <=> D-Ribulose 5-phosphate. ATP + D-Ribulose <=> ADP + D-Ribulose 5-phosphate (R01526, EC 2.7.1.47). Catalysed by D-ribulokinase: RHAL1_01236.
* D-Ribulose 1-phosphate <=> Glycerone phosphate + Glycolaldehyde (R12696, EC 4.1.2.17). Catalysed by L-fuculose-phosphate aldolase: fucA (RHAL1_00622).
* Ribitol <=> D-Ribulose. Ribitol + NAD+ <=> D-Ribulose + NADH + H+ (R01895, EC 1.1.1.56). Catalysed by ribitol 2-dehydrogenase: rbtD (RHAL1_02699).
